Organism: Cycloclasticus zancles 78-ME. Proteins placed by automatic annotation (unreviewed entries).

Sub-pathway: S-adenosyl-L-methionine from L-methionine
Step 1 of 1: methionine adenosyltransferase (EC 2.5.1.6). Genes: metK (CYCME_0262, S5T4T4)
  L-methionine + ATP + H2O = S-adenosyl-L-methionine + phosphate + diphosphate [RHEA:21080]

Pathway: S-adenosyl-L-methionine biosynthesis (amino-acid biosynthesis) in Cycloclasticus zancles 78-ME.
